# Oxidative phosphorylation - Pseudomonas sessilinigenes
KEGG pathway psep00190
Organism: Pseudomonas sessilinigenes (Prokaryotes > Bacteria > other Gammaproteobacteria > Pseudomonas)
Genes are placed on KEGG's reference pathway by orthology. The organism may not use every step.
Class: Metabolism > Energy metabolism

[Reactions]
- Succinate + Quinone => Fumarate + Hydroquinone. Quinone + Succinate <=> Hydroquinone + Fumarate (R02164, EC 1.3.5.1). Catalysed by succinate dehydrogenase flavoprotein subunit: C4K39_1788; succinate dehydrogenase iron-sulfur subunit: C4K39_1789; succinate dehydrogenase cytochrome b subunit: C4K39_1786; succinate dehydrogenase membrane anchor subunit: C4K39_1787.
- Ubiquinone + NADH + H+ => Ubiquinol + NAD+. Ubiquinone + NADH + H+ + 4 H+ <=> Ubiquinol + NAD+ + 4 H+ (R11945, EC 7.1.1.2). Catalysed by NADH-quinone oxidoreductase subunit A: C4K39_5852; NADH-quinone oxidoreductase subunit B: C4K39_5853; NADH-quinone oxidoreductase subunit E: C4K39_5855; NADH-quinone oxidoreductase subunit F: C4K39_5856; NADH-quinone oxidoreductase subunit G: C4K39_5857; NADH-quinone oxidoreductase subunit H: C4K39_5858; NADH-quinone oxidoreductase subunit I: C4K39_5859; NADH-quinone oxidoreductase subunit J: C4K39_5860; NADH-quinone oxidoreductase subunit K: C4K39_5861; NADH-quinone oxidoreductase subunit L: C4K39_5862; NADH-quinone oxidoreductase subunit M: C4K39_5863; NADH-quinone oxidoreductase subunit N: C4K39_5864; NADH-quinone oxidoreductase subunit C/D: C4K39_5854.

[Other genes on the map]
- C4K39_2438: NADH dehydrogenase [K03885; EC 1.6.5.9]
- C4K39_4357: NADH dehydrogenase [K03885; EC 1.6.5.9]
- C4K39_4550: Ubiquinol-cytochrome C reductase iron-sulfur subunit [K00411; EC 7.1.1.8]
- C4K39_4551: Ubiquinol-cytochrome C reductase, cytochrome B subunit [K00412]
- C4K39_4552: Ubiquinol-cytochrome C reductase, cytochrome C1 subunit [K00413]
- C4K39_0074: Heme O synthase, protoheme IX farnesyltransferase COX10-CtaB [K02257; EC 2.5.1.141]
- C4K39_4596: Heme O synthase, protoheme IX farnesyltransferase COX10-CtaB [K02257; EC 2.5.1.141]
- C4K39_4595: Cytochrome O ubiquinol oxidase subunit IV [K02300]
- C4K39_0069: Cytochrome c oxidase polypeptide III [K02276; EC 7.1.1.9]
- C4K39_0067: Cytochrome c oxidase polypeptide I [K02274; EC 7.1.1.9]
- C4K39_0066: Cytochrome c oxidase polypeptide II [K02275; EC 7.1.1.9]
- C4K39_0068: Cytochrome oxidase biogenesis protein Cox11-CtaG, copper delivery to Cox1 [K02258]
- C4K39_0073: Heme A synthase, cytochrome oxidase biogenesis protein Cox15-CtaA [K02259; EC 1.17.99.9]
- C4K39_2021: Cytochrome c oxidase (cbb3-type) subunit CcoN [K00404; EC 7.1.1.9]
- C4K39_2025: Cytochrome c oxidase (cbb3-type) subunit CcoN [K00404; EC 7.1.1.9]
- C4K39_5225: Cytochrome c oxidase (cbb3-type) subunit CcoN [K00404; EC 7.1.1.9]
- C4K39_2020: Cytochrome c oxidase (cbb3-type) subunit CcoO [K00405]
- C4K39_2024: Cytochrome c oxidase (cbb3-type) subunit CcoO [K00405]
- C4K39_2019: Cytochrome c oxidase (cbb3-type) subunit CcoQ [K00407]
- C4K39_2023: Cytochrome c oxidase (cbb3-type) subunit CcoQ [K00407]
- C4K39_2018: Cytochrome c oxidase (cbb3-type) subunit CcoP [K00406]
- C4K39_2022: Cytochrome c oxidase (cbb3-type) subunit CcoP [K00406]
- C4K39_4594: Cytochrome O ubiquinol oxidase subunit III [K02299]
- C4K39_4593: Cytochrome O ubiquinol oxidase subunit I [K02298; EC 7.1.1.3]
- C4K39_4592: Cytochrome O ubiquinol oxidase subunit II [K02297; EC 7.1.1.3]
- C4K39_4281: Cytochrome d ubiquinol oxidase subunit I [K00425; EC 7.1.1.7]
- C4K39_5687: Cytochrome d ubiquinol oxidase subunit I [K00425; EC 7.1.1.7]
- C4K39_4282: Cytochrome d ubiquinol oxidase subunit II [K00426; EC 7.1.1.7]
- C4K39_5688: Cytochrome d ubiquinol oxidase subunit II [K00426; EC 7.1.1.7]
- C4K39_0321: Cytochrome c [K08738]
- C4K39_2871: Cytochrome c-551 (Cytochrome c551) (Cytochrome C8) [K08738]
- C4K39_4805: Cytochrome c [K08738]
- C4K39_3449: ATP synthase alpha chain [K02111; EC 7.1.2.2, 7.2.2.1]
- C4K39_3451: ATP synthase beta chain [K02112; EC 7.1.2.2, 7.2.2.1]
- C4K39_3450: ATP synthase gamma chain [K02115]
- C4K39_3448: ATP synthase delta chain [K02113]
- C4K39_3452: ATP synthase epsilon chain [K02114]
- C4K39_3445: ATP synthase F0 sector subunit a [K02108]
- C4K39_3447: ATP synthase F0 sector subunit b [K02109]
- C4K39_3446: ATP synthase F0 sector subunit c [K02110]
- C4K39_4171: Inorganic pyrophosphatase [K01507; EC 3.6.1.1]
- C4K39_2599: hypothetical protein [K15986; EC 3.6.1.1]
- C4K39_3683: Polyphosphate kinase [K00937; EC 2.7.4.1]
- C4K39_4646: Polyphosphate kinase 2 [K22468; EC 2.7.4.34]

[Compounds on the reference map, across all species]
H2O; ATP; NAD+; NADH; Oxygen; ADP; Orthophosphate; Diphosphate; Succinate; H+; Fumarate; Triphosphate

[Modules complete in this genome]
- Cytochrome c oxidase, cbb3-type (M00156)
- NADH:quinone oxidoreductase, prokaryotes (M00144)
- Succinate dehydrogenase, prokaryotes (M00149)
- Cytochrome bc1 complex respiratory unit (M00151)
- Cytochrome c oxidase, prokaryotes (M00155)
- Cytochrome o ubiquinol oxidase (M00417)
- F-type ATPase, prokaryotes and chloroplasts (M00157)
